MapMan bin: Protein biosynthesis > ribosome biogenesis > small ribosomal subunit (SSU) > SSU processome > pre-40S ribosomal subunit nuclear assembly > UtpA module > assembly factor (UTP10)
Species: Chenopodium quinoa
Database: MapMan bin assignment (MapMan store resource 546)
Identifier: 17.1.3.2.1.2.2
Parent bin: Protein biosynthesis > ribosome biogenesis > small ribosomal subunit (SSU) > SSU processome > pre-40S ribosomal subunit nuclear assembly > UtpA module

Genes assigned to this bin (2):
- aur62001342-ra
- aur62025663-ra
